EMBL GEMs Acetobacter cibinongensis 4H 1: Methionine Metabolism
Organism: Acetobacter cibinongensis 4H 1
10 reactions and 10 genes.
The model file names no subsystems; reactions are grouped by the subsystem or pathway that their identifiers have in BiGG, VMH, KEGG or MetaCyc, so a group may be only a fragment of its pathway.

- S-Adenosyl-L-homocysteine + H2O ⇌ Adenosine + L-Homocysteine in the cytosol. Adenosylhomocysteinase (EC 3.3.1.1), encoded by WP_048838293.1.
- 5-Methyltetrahydrofolate + L-Homocysteine → H+ + L-Methionine + 5,6,7,8-Tetrahydrofolate in the cytosol. Methionine synthase (EC 2.1.1.13), encoded by WP_048837612.1.
- ATP + H2O + L-Methionine → S-Adenosyl-L-methionine + Phosphate + Diphosphate in the cytosol. Methionine adenosyltransferase (EC 2.5.1.6), encoded by WP_048837908.1.
- Hydrogen peroxide + L-Methionine → H2O + L-Methionine Sulfoxide in the cytosol. Methionine oxidation (spontaneous), spontaneous (no gene).
- L-Methionine Sulfoxide + Reduced thioredoxin → H2O + L-Methionine + Oxidized thioredoxin in the cytosol. L-methionine-S-oxide reductase (EC 1.8.4.14), encoded by WP_048839214.1.
- Hydrogen peroxide + L-Methionine → H2O + L-methionine-R-sulfoxide in the cytosol. Methionine oxidation 2 (spontaneous), spontaneous (no gene).
- L-methionine-R-sulfoxide + Reduced thioredoxin → H2O + L-Methionine + Oxidized thioredoxin in the cytosol. L-methionine-R-sulfoxide reductase (EC 1.8.4.14), encoded by WP_048837410.1 or WP_048839214.1 or (WP_048837410.1 and WP_048838914.1) or (WP_048837410.1 and WP_048838983.1).
- Acetyl-CoA + L-Homoserine ⇌ CoA + O Acetyl L homoserine in the cytosol. Homoserine O trans acetylase (EC 2.3.1.31), encoded by WP_048838467.1 and WP_048838468.1.
- L-Cysteine + O Acetyl L homoserine → Acetate + L-Cystathionine + H+ in the cytosol. Metb1 (EC 2.5.1.48), no gene assigned.
- L-Cystathionine + H2O → L-Homocysteine + Ammonium + Pyruvate in the cytosol. Cystathionine b-lyase (EC 4.4.1.8), encoded by WP_048839257.1.

Genes: WP_048838293.1, WP_048839257.1, WP_048838467.1, WP_048838468.1, WP_048837908.1, WP_048837612.1, WP_048839214.1, WP_048837410.1, WP_048838914.1, WP_048838983.1